Mureine biosynthesis in Dehalobacter CF

Genome GCF_000305815.1 (Clostridia); 11 of 11 orthologous groups present.

- MurA, UDP-N-acetylglucosamine enolpyruvyl transferase (COG0766; EC 2.5.1.7): DCF50_RS07270 (WP_015043539.1, 420 aa), DCF50_RS14135 (WP_015044903.1, 416 aa)
- MurB, UDP-N-acetylmuramate dehydrogenase (COG0812; 1.3.1.98): DCF50_RS07275 (WP_015043540.1, 291 aa)
- MurC, UDP-N-acetylmuramate-alanine ligase (COG0773; EC 6.3.2.8): DCF50_RS08955 (WP_015045339.1, 451 aa)
- MurD, UDP-N-acetylmuramoylalanine-D-glutamate ligase (COG0771; EC 6.3.2.9): DCF50_RS07290 (WP_015043543.1, 455 aa)
- MurE, UDP-N-acetylmuramyl tripeptide synthase (COG0769; EC 6.3.2.13): DCF50_RS01585 (WP_015042329.1, 876 aa), DCF50_RS07305 (WP_015043546.1, 492 aa), DCF50_RS07990 (WP_015043687.1, 475 aa)
- MurF, UDP-N-acetylmuramyl pentapeptide synthase (COG0770; EC 6.3.2.10): DCF50_RS07300 (WP_015043545.1, 469 aa)
- Rfe, UDP-N-acetylmuramyl pentapeptide phosphotransferase/UDP-N-acetylglucosamine-1-phosphate transferase (COG0472; EC 2.7.8.13): DCF50_RS04880 (WP_015043001.1, 391 aa), DCF50_RS07295 (WP_015043544.1, 335 aa)
- MurG, UDP-N-acetylglucosamine:LPS N-acetylglucosamine transferase (COG0707; EC 2.4.1.227): DCF50_RS02910 (WP_242824951.1, 385 aa), DCF50_RS07280 (WP_015043541.1, 369 aa), DCF50_RS13035 (WP_242824916.1, 385 aa), DCF50_RS13390 (WP_015044740.1, 378 aa)
- MurI, Glutamate racemase (COG0796; EC 5.1.1.3): DCF50_RS08445 (WP_015043784.1, 255 aa)
- DdlA, D-alanine-D-alanine ligase (COG1181; EC 6.3.2.4): DCF50_RS01585 (WP_015042329.1, 876 aa), DCF50_RS03305 (WP_015042683.1, 364 aa)
- Alr, Alanine racemase (COG0787; EC 5.1.1.1): DCF50_RS08095 (WP_015043708.1, 372 aa), DCF50_RS14310 (WP_015044936.1, 398 aa)
